Antimicrobial peptides

Organism: Rattus norvegicus
Source: Reactome R-RNO-6803157; GO: antimicrobial humoral response (GO:0019730)

Inferred computationally, by protein orthology, from the curated human pathway; names of forms and residue numbers follow that pathway's proteins.

Parent pathway: Innate Immune System
Sub-pathways:
- Ion influx/efflux at host-pathogen interface
- Metal sequestration by antimicrobial proteins
- Defensins

References, PMID: 19751192, 10518718, 22262861, 12615953, 24287494, 17621952, 16678118, 11807545, 12491537, 12899640, 21945565, 15638801, 21203984, 17176256, 16337365

Steps, following the curated links (steps without a link are placed after those that make their inputs):

Reaction 1: Trypsin cleaves REG3A or REG3G to generate REG3A,G(38-175)
Equation: REG3A,G propeptide -> REG3A,G(27-37) + REG3A,G(38-175)
Takes place in: extracellular region
Catalysed by: Trypsin 2, 3, serine-type peptidase activity
Where:
  REG3A,G propeptide = any of Homologues of REG3A(27-175), REG3A(27-175) (Reg3g)
  Homologues of REG3A(27-175) = any of REG3A(27-175) (Reg3b), REG3A(27-175) (Reg3a), REG3A(27-175) (Reg3g)
  REG3A,G(27-37) = any of Homologues of REG3A(27-37), REG3A(27-37) (Reg3g)
  Homologues of REG3A(27-37) = any of REG3A(27-37) (Reg3b), REG3A(27-37) (Reg3a), REG3A(27-37) (Reg3g)
  REG3A,G(38-175) = any of Homologues of REG3A(38-175), REG3A(38-175) (Reg3g)
  Homologues of REG3A(38-175) = any of REG3A(38-175) (Reg3b), REG3A(38-175) (Reg3a), REG3A(38-175) (Reg3g)
  Trypsin 2, 3 = any of Homologues of PRSS2(24-247), Homologues of PRSS3
  Homologues of PRSS2(24-247) = any of Try5(24-247), Prss3
  Homologues of PRSS3 = any of LOC102554637(81-304), Try5(81-304), Try10(81-304), PRSS3, PRSS3 (Prss1), PRSS3 (Prss2), Prss2l1(81-304)
References, PMID: 20382864, 19254208, 19095652, 16931762, 16504538
Next: step 4, step 2

Reaction 2: REG3A binds bacterial phospholipids
Equation: Homologues of REG3A(38-175) [extracellular region] + Anionic phospholipids:microbial cell surface [plasma membrane] -> REG3A(38-175):anionic phospholipids [extracellular region]
Where:
  Anionic phospholipids:microbial cell surface = complex of Microbial cell surface, anionic phospholipid
  REG3A(38-175):anionic phospholipids = complex of Homologues of REG3A(38-175), Anionic phospholipids:microbial cell surface
References, PMID: 24256734
Next: step 3

Reaction 3: REG3A oligomerize to form a pore complex
Equation: 6 REG3A(38-175):anionic phospholipids -> REG3A hexamer:anionic phospholipid
Takes place in: extracellular region
Inhibited by: LPS
Where:
  REG3A hexamer:anionic phospholipid = complex of 3 REG3A dimer:anionic phospholipid
  REG3A dimer:anionic phospholipid = complex of 2 REG3A(38-175):anionic phospholipids
  LPS = lipopolysaccharide
References, PMID: 20382864, 24256734, 19095652

Reaction 4: REG3A,REG3G binds bacterial peptidoglycan
Equation: PGN [peptidoglycan-based cell wall] + REG3A,G(38-175) [extracellular region] -> REG3A(38-175), REG3G(38-175):peptidoglycan [extracellular region]
Where:
  PGN = beta-GlcNAc-(1->4)-MurNAc-L-Ala-gamma-D-Glu-L-Lys-(D-Ala)2
  REG3A(38-175), REG3G(38-175):peptidoglycan = complex of REG3A,G(38-175), GlcNAc(1-->4)MurNAc:L-Ala-gamma-D-Glu-L-Lys-(D-Ala)2
References, PMID: 20382864, 19254208, 16931762, 19095652, 16504538

Reaction 5: PGLYRP2 binds bacterial peptidoglycan
Equation: PGN [peptidoglycan-based cell wall] + PGLYRP2 dimer [extracellular region] -> PGLYRP2:peptidoglycan [extracellular region]
Where:
  PGLYRP2 dimer = complex of 2 Pglyrp2
  PGLYRP2:peptidoglycan = complex of GlcNAc(1-->4)MurNAc:L-Ala-gamma-D-Glu-L-Lys-(D-Ala)2, PGLYRP2 dimer
References, PMID: 14506276, 16054449, 9707603, 17363965, 22076558, 16714290, 7663175, 9459617, 8605233, 17312159, 11461926, 16354652, 16239516, 27160295
Next: step 6

Reaction 6: PGLYRP2 hydrolyzes bacterial peptidoglycan
Equation: H2O + PGLYRP2:peptidoglycan -> (GlcNAc+MurNac)n + PGLYRP2 dimer + L-Ala-gamma-D-Glu-L-Lys-D-Ala
Takes place in: extracellular region
Catalysed by: PGLYRP2 dimer, N-acetylmuramoyl-L-alanine amidase activity (EC 3.5.1.28)
Activators (+): Zn2+
Where:
  L-Ala-gamma-D-Glu-L-Lys-D-Ala = L-alanyl-gamma-D-glutamyl-L-lysyl-D-alanine
References, PMID: 14506276, 16054449, 9707603, 17363965, 22076558, 16714290, 7663175, 9459617, 17312159, 8605233, 11461926, 16239516

Reaction 7: LYZ binds bacterial peptidoglycan
Equation: PGN [peptidoglycan-based cell wall] + LYZ (Lyz2) [extracellular region] -> LYZ:PGN [extracellular region]
Where:
  LYZ:PGN = complex of PGN, LYZ (Lyz2)
References, PMID: 13816, 14582617, 26879979, 26503736, 11936452, 16785549, 3922894, 19179970, 9357984
Next: step 8

Reaction 8: LYZ hydrolyzes peptidoglycans in the bacterial cell wall
Equation: LYZ:PGN [extracellular region] + H2O [extracellular region] -> betaGlcNAc [peptidoglycan-based cell wall] + MurNAc:Peptide [peptidoglycan-based cell wall]
Catalysed by: LYZ:PGN [extracellular region], lysozyme activity (active unit: LYZ (Lyz2)) (EC 3.2.1.17)
Where:
  betaGlcNAc = N-acetyl-beta-D-glucosamine
  MurNAc:Peptide = complex of MurNAc, Peptide
  MurNAc = N-acetyl-D-muramic acid
References, PMID: 13816, 25774564, 14582617, 11936452, 26503736, 4382801, 15661003, 11518970, 6129241, 19179970

Reaction 9: PRTN3 cleaves CAMP(31-170) to generate CAMP(134-170)
Equation: CAMP(31-170) -> CAMP(134-170)
Takes place in: extracellular region
Catalysed by: PRTN3, serine-type endopeptidase activity (EC 3.4.21.-)
References, PMID: 7589491, 11389039, 10225921, 11049988
Next: step 10

Reaction 10: Cathelicidin LL-37 binds to bacterial cell wall
Equation: CAMP(134-170) [extracellular region] + Microbial cell surface [plasma membrane] -> CAMP(134-170):microbial cell surface [extracellular region]
Where:
  CAMP(134-170):microbial cell surface = complex of CAMP(134-170), Microbial cell surface
References, PMID: 26175965, 22083479, 11389039, 18160480, 18818205, 7890387, 11015447, 15750713, 16020269, 20600427, 14734759, 10590302, 24463069, 15778390, 15656908, 10795591, 22701042

Reaction 11: PGLYRP1 binds bacterial peptidoglycan
Equation: PGN [peptidoglycan-based cell wall] + PGLYRP1 dimer [phagocytic vesicle lumen] -> PGLYRP1dimer:peptidoglycan [phagocytic vesicle lumen]
Activators (+): Zn2+ [phagocytic vesicle lumen]
Where:
  PGLYRP1 dimer = complex of 2 Pglyrp1
  PGLYRP1dimer:peptidoglycan = complex of PGLYRP1 dimer, GlcNAc(1-->4)MurNAc:L-Ala-gamma-D-Glu-L-Lys-(D-Ala)2
References, PMID: 17363965, 9707603, 22076558, 21602801, 10827080, 26183779, 15956276, 17502600, 17312159, 25032698, 25752767, 11461926, 26796882, 16354652, 25595774, 15769462, 14585845, 27160295

Reaction 12: BPIF binds bacteria
Equation: Microbial cell surface [plasma membrane] + BPIFA/BPIFB [extracellular region] -> BPIFA/BPIFB:bacterial cell [extracellular region]
Where:
  BPIFA/BPIFB = any of BPIFA1, BPIFA2, BPIFB1, BPIFB2, BPIFB4, BPIFB6
  BPIFA/BPIFB:bacterial cell = complex of Microbial cell surface, BPIFA/BPIFB
References, PMID: 24124190, 23499554, 14739326, 11971875, 25265466, 19541605, 20161732, 24631954, 21787339, 21787330, 12887310

Reaction 13: INTL1 binds bacterial glycans
Equation: INTL1 ligands [peptidoglycan-based cell wall] + ITLN1 trimer:Ca2+ [extracellular region] -> INTL1:bacterial glycan [extracellular region]
Where:
  INTL1 ligands = any of KDO, beta-Galf, heptose
  KDO = 3-deoxy-alpha-D-manno-oct-2-ulosonate
  beta-Galf = beta-D-galactofuranosyl group
  heptose = L-glycero-alpha-D-manno-heptopyranose
  ITLN1 trimer:Ca2+ = complex of 3 ITLNY1:Ca2+
  ITLNY1:Ca2+ = complex of ITLN1 {L-cystine (cross-link) at 31, L-cystine (cross-link) at 48}, 3 Ca2+
  INTL1:bacterial glycan = complex of INTL1 ligands, ITLN1 trimer:Ca2+
References, PMID: 11313366, 17621593, 26148048

Reaction 14: EPPIN protein complex binds bacteria
Equation: Microbial cell surface [plasma membrane] + EPPIN:SEMG1:LTF:CLU [sperm plasma membrane] -> EPC:bacterial surface [sperm plasma membrane]
Where:
  EPPIN:SEMG1:LTF:CLU = complex of Svs3b {L-cystine (cross-link) at 239}, hC-EPPIN, CLU, LTF
  hC-EPPIN: with L-cystine (cross-link)
  CLU = complex of CLU(228-449), CLU(23-227)
  EPC:bacterial surface = complex of Microbial cell surface, EPPIN:SEMG1:LTF:CLU
References, PMID: 18945989, 11404006, 18714013, 24312623, 21936831, 15590901, 22699487, 16423450, 15229136, 21525168, 14613901, 18645681, 18183929, 22075473, 17567961, 18331357

Reaction 15: RNASEs bind bacterial phospholipids
Equation: Anionic phospholipids:microbial cell surface [plasma membrane] + RNases 3,6,7,8 [extracellular region] -> RNASEs 3,6,7,(8):anionic phospholipids [extracellular region]
Where:
  RNases 3,6,7,8 = any of Ear1(28-160), RNASE6
  RNASEs 3,6,7,(8):anionic phospholipids = complex of Anionic phospholipids:microbial cell surface, RNases 3,6,7,8
References, PMID: 14561640, 23302724, 20668470, 24340061, 21525852, 17616268, 24107847, 7713881, 27527084, 16940129, 18673279, 12244054, 27013146, 23716047, 19919305, 22944682, 17150966, 22327069, 27696685, 19641608, 23962023, 25075772, 20180804, 27089320, 15974301, 20388512, 26184157, 17460791, 23133388, 9760991, 12527768, 18211964, 22330910, 24162010, 20404083, 15676279

Reaction 16: PLA2G2A binds bacterial phospholipids
Equation: PLA2G2A:Ca2+ [extracellular region] + Anionic phospholipids:microbial cell surface [plasma membrane] -> PLA2G2A:phospholipids [extracellular region]
Where:
  PLA2G2A:Ca2+ = complex of Ca2+, Pla2g2a
  PLA2G2A:phospholipids = complex of PLA2G2A:Ca2+, Anionic phospholipids:microbial cell surface
References, PMID: 12359734, 18089561, 10074489, 12244093, 10760469, 7948668, 11706041, 11080678, 1846631, 18177747, 12396716, 2062381, 19818633

Reaction 17: LEAP2 binds bacteria
Equation: A0A8I6AKK4 [extracellular region] + Anionic phospholipids:microbial cell surface [plasma membrane] -> LEAP2:bacterial phospholipids [extracellular region]
Where:
  LEAP2:bacterial phospholipids = complex of A0A8I6AKK4, Anionic phospholipids:microbial cell surface
References, PMID: 19852990, 20845358, 20038463, 19615343, 12493837, 15350756

Reaction 18: ELANE, CTSG or PRTN3 binds bacteria
Equation: Microbial cell surface [plasma membrane] + HNE, CG, PR3 [extracellular region] -> ELANE,CTSG, PRTN3:microbial cell surface [extracellular region]
Where:
  HNE, CG, PR3 = any of PRTN3, CTSG, ELANE
  ELANE,CTSG, PRTN3:microbial cell surface = complex of Microbial cell surface, HNE, CG, PR3
References, PMID: 10947984, 15642667, 25461571, 16799473, 11389039, 19620298, 16407783, 14688361, 12018205, 18021746

Reaction 19: PGLYRP3,4 binds bacterial peptidoglycan
Equation: PGN [peptidoglycan-based cell wall] + PGLYRP3,4 dimers [extracellular region] -> PGLYRP3,4 dimer:peptidoglycan [extracellular region]
Activators (+): Zn2+ [extracellular region]
Where:
  PGLYRP3,4 dimers = any of PGLYRP3 dimer, PGLYRP3:PGLYRP4, PGLYRP4 dimer
  PGLYRP3 dimer = complex of 2 Pglyrp3
  PGLYRP3:PGLYRP4 = complex of Pglyrp3, Pglyrp4
  PGLYRP4 dimer = complex of 2 Pglyrp4
  PGLYRP3,4 dimer:peptidoglycan = complex of PGLYRP3,4 dimers, GlcNAc(1-->4)MurNAc:L-Ala-gamma-D-Glu-L-Lys-(D-Ala)2
References, PMID: 17363965, 9707603, 22076558, 21602801, 17502600, 15140887, 16641493, 17312159, 25032698, 11461926, 16354652, 15826377, 27160295

Reaction 20: BPI binds LPS on the bacterial surface
Equation: LPS [peptidoglycan-based cell wall] + BPI [extracellular region] -> BPI:LPS [extracellular region]
Where:
  BPI:LPS = complex of LPS, BPI
References, PMID: 9665269, 16861658, 10749460, 1875165, 10948134, 17317612, 1522221, 14740434, 9155585, 15626895, 12869032, 14730661, 9523110, 9380744

Reaction 21: RNASEs bind bacterial LPS, PGN
Equation: LPS, PGN [peptidoglycan-based cell wall] + RNases 3,6,7,8 [extracellular region] -> RNASEs 3,6,7,(8):LPS,PGN [extracellular region]
Where:
  LPS, PGN = any of LPS, peptidoglycan
  peptidoglycan = any of GlcNAc(1-->4)MurNAc:L-Ala-gamma-D-Glu-L-Lys-(D-Ala)2, GlcNAc-(1-->4)-MurNAc-L-Ala-gamma-D-Glu-N(6)-(beta-D-Asp)-L-Lys-(D-Ala)
  RNASEs 3,6,7,(8):LPS,PGN = complex of LPS, PGN, RNases 3,6,7,8
References, PMID: 14561640, 23302724, 20668470, 24340061, 21525852, 17616268, 24107847, 7713881, 27527084, 16940129, 18673279, 12244054, 27013146, 23716047, 19919305, 22944682, 17150966, 22327069, 27696685, 19641608, 23962023, 25075772, 20180804, 27089320, 15974301, 20388512, 26184157, 17460791, 23133388, 9760991, 12527768, 18211964, 22330910, 24162010, 20404083, 15676279

Reaction 22: HTN1,HTN3 or HTN5 binds the bacterial anionic surface
Equation: Anionic phospholipids:microbial cell surface [plasma membrane] + Stath [extracellular region] -> HTN1,3,5:bacterial phospholipids [extracellular region]
Where:
  HTN1,3,5:bacterial phospholipids = complex of Anionic phospholipids:microbial cell surface, Stath
References, PMID: 6724693, 1945500, 3286634, 15728942, 11099499, 1993059, 17620386, 9337848, 9367163, 12030965, 24219363, 10371248, 11709321, 15272024, 2303595, 24974109, 16215847, 1879942

Reaction 23: CHGA-derived peptide binds the bacterial cell surface
Equation: Anionic phospholipids:microbial cell surface [plasma membrane] + CHGA(19-94) [extracellular region] -> CHGA-derived peptide:bacterial anionic lipids [extracellular region]
Where:
  CHGA-derived peptide:bacterial anionic lipids = complex of Anionic phospholipids:microbial cell surface, CHGA(19-94)
References, PMID: 19932135, 23894389, 18185531, 10753865, 15723172, 21214543, 18820233, 22834801, 17717629, 24671122, 20103720, 25177680

Participating genes (sub-pathways included) (75): A0A8I6A9Z8, A0A8I6AKK4, A0A8I6GLV0, Art1, Atox1, Atp7a, Bpi, Bpifa1, Bpifa2, Bpifb1, Bpifb2, Bpifb4, Bpifb6, Camp, Ccr6, Cd4, Chga, Clu, Ctsg, Defa24, Defa3, Defa31, Defa5, Defa6, Defa8, Defa9, Defal1, Defb1, Defb14, Defb17, Defb18, Defb21, Defb25, Defb28, Defb30, Defb43, Defb47, Defb5, Ear1, Elane, Eppin, F6SX11, F7EMF7, F7FD31, Itln1, LOC102554637, Lcn2, Ltf, Lyz2, Np4, Pglyrp1, Pglyrp2, Pglyrp3, Pglyrp4, Pla2g2a, Prss1, Prss2, Prss2l1, Prss3, Prtn3, Q32ZF2, Ratnp-3b, Reg3a, Reg3b, Reg3g, Rnase6, S100a8, S100a9, Slc11a1, Stath, Svs3b, Tlr1, Tlr2, Try10, Try5